Organism: Mucor plumbeus. Proteins placed by automatic annotation (unreviewed entries).

Sub-pathway: dehydro-D-arabinono-1,4-lactone from D-arabinose
Step 2 of 2: D-arabinono-1,4-lactone oxidase (EC 1.1.3.37). Genes: INT46_002589 (A0A8H7QLS2)
  D-arabinono-1,4-lactone + O2 = dehydro-D-arabinono-1,4-lactone + H2O2 + H(+) [RHEA:23756]

Pathway: D-erythroascorbate biosynthesis (cofactor biosynthesis) in Mucor plumbeus.
